Pathway: Teichoic acid biosynthesis - Serratia plymuthica AS9
KEGG pathway srr00552
Organism: Serratia plymuthica AS9 (Prokaryotes > Bacteria > Enterobacteria > Serratia)
The steps and any description are KEGG's general ones. This genome's genes are matched to them by orthology.
Class: Metabolism > Glycan biosynthesis and metabolism

[Reactions]
di-trans,poly-cis-Undecaprenyl diphosphate => di-trans,poly-cis-Undecaprenyl phosphate. di-trans,poly-cis-Undecaprenyl diphosphate + H2O <=> di-trans,poly-cis-Undecaprenyl phosphate + Orthophosphate (R05627, EC 3.6.1.27). Catalysed by undecaprenyl-diphosphatase: SerAS9_4402; undecaprenyl-diphosphatase: SerAS9_1607.
D-Alanine + (DAG)1 (Glc)2 (GlcNAc)1 (Gro)2 (*)1 (P)2 => (Ala)1 (DAG)1 (Glc)2 (GlcNAc)1 (Gro)2 (*)1 (P)2. ATP + D-Alanine + G13185 <=> AMP + Diphosphate + G13186 (R12812, EC 6.1.1.13). Catalysed by D-alanine--poly(phosphoribitol) ligase subunit 2: SerAS9_4295.
D-Alanine + (DAG)1 (Gal)2 (Glc)1 (Gro)2 (*)1 (P)2 => (Ala)1 (DAG)1 (Gal)2 (Glc)1 (Gro)2 (*)1 (P)2. ATP + D-Alanine + G13192 <=> AMP + Diphosphate + G13193 (R12904, EC 6.1.1.13). Catalysed by D-alanine--poly(phosphoribitol) ligase subunit 2: SerAS9_4295.
UDP-N-acetyl-D-glucosamine + di-trans,poly-cis-Undecaprenyl phosphate => N-Acetyl-alpha-D-glucosaminyl-diphospho-ditrans,octacis-undecaprenol. UDP-N-acetyl-D-glucosamine + di-trans,poly-cis-Undecaprenyl phosphate <=> N-Acetyl-alpha-D-glucosaminyl-diphospho-ditrans,octacis-undecaprenol + UMP (R12859, EC 2.7.8.33). Catalysed by UDP-GlcNAc:undecaprenyl-phosphate/decaprenyl-phosphate GlcNAc-1-phosphate transferase: SerAS9_0123, SerAS9_2977.
D-Alanine + alpha-Glycosylated WTA => (Ala)1 (Glc)1 (GlcNAc)1 (Gro)2 (ManNAc)1 (*)1 (P)2 (PP-Und)1. ATP + D-Alanine + alpha-Glycosylated WTA <=> AMP + Diphosphate + G13180 (R12863, EC 6.1.1.13). Catalysed by D-alanine--poly(phosphoribitol) ligase subunit 2: SerAS9_4295.
D-Alanine + beta-Glycosylated WTA => (Ala)1 (Glc)1 (GlcNAc)1 (Gro)1 (ManNAc)1 (Rib-ol)2 (*)1 (P)3 (PP-Und)1. ATP + D-Alanine + beta-Glycosylated WTA <=> AMP + Diphosphate + G13171 (R12867, EC 6.1.1.13). Catalysed by D-alanine--poly(phosphoribitol) ligase subunit 2: SerAS9_4295.
D-Alanine + alpha-O-GlcNAcylated WTA => (Ala)1 (GlcNAc)2 (Gro)2 (ManNAc)1 (Rib-ol)1 (*)1 (P)3 (PP-Und)1. ATP + D-Alanine + alpha-O-GlcNAcylated WTA <=> AMP + Diphosphate + G13175 (R12871, EC 6.1.1.13). Catalysed by D-alanine--poly(phosphoribitol) ligase subunit 2: SerAS9_4295.
D-Alanine + beta-O-GlcNAcylated WTA => (Ala)1 (GlcNAc)2 (Gro)2 (ManNAc)1 (Rib-ol)1 (*)1 (P)3 (PP-Und)1. ATP + D-Alanine + beta-O-GlcNAcylated WTA <=> AMP + Diphosphate + G13177 (R12873, EC 6.1.1.13). Catalysed by D-alanine--poly(phosphoribitol) ligase subunit 2: SerAS9_4295.
D-Alanine + (GlcNAc)2 (Gro)2 (ManNAc)1 (Rib-ol)1 (*)1 (P)3 (PP-Und)1 => (Ala)1 (GlcNAc)2 (Gro)2 (ManNAc)1 (Rib-ol)1 (*)1 (P)3 (PP-Und)1. ATP + D-Alanine + G13178 <=> AMP + Diphosphate + G13179 (R12875, EC 6.1.1.13). Catalysed by D-alanine--poly(phosphoribitol) ligase subunit 2: SerAS9_4295.
